Pathway: Tryptophan metabolism - Microbacterium phosphatis
KEGG pathway mphs00380
Organism: Microbacterium phosphatis (Prokaryotes > Bacteria > Actinomycetota > Microbacterium)
Genes are placed on KEGG's reference pathway by orthology. The organism may not use every step.
Only part of this genome's gene assignments is listed here.
Class: Metabolism > Amino acid metabolism

[Reactions]
* 2-Oxoadipate => Glutaryl-CoA. 2-Oxoadipate + CoA + NAD+ <=> Glutaryl-CoA + CO2 + NADH + H+ (R01933, EC 1.2.1.-). Catalysed by dihydrolipoyl dehydrogenase: lpdA (ACOKGD_05455), lpdA (ACOKGD_08445).
